Organism: Photobacterium sanctipauli. Proteins placed by automatic annotation (unreviewed entries).

Sub-pathway: S-methyl-5-thio-alpha-D-ribose 1-phosphate from S-methyl-5'-thioadenosine (hydrolase route)
Step 1 of 2: adenosylhomocysteine nucleosidase (EC 3.2.2.9); methylthioadenosine nucleosidase (EC 3.2.2.16). Genes: mtnN (C9I98_14330, A0A2T3NS18)
  S-methyl-5'-thioadenosine + H2O = 5-(methylsulfanyl)-D-ribose + adenine [RHEA:13617]
  S-adenosyl-L-homocysteine + H2O = S-(5-deoxy-D-ribos-5-yl)-L-homocysteine + adenine [RHEA:17805]
  5'-deoxyadenosine + H2O = 5-deoxy-D-ribose + adenine [RHEA:29859]

Pathway: L-methionine biosynthesis via salvage pathway (amino-acid biosynthesis) in Photobacterium sanctipauli.
